Phenylacetate degradation in Chryseobacterium bernardetii

Class: Aromatic compound metabolism. Proteins placed by automatic annotation (unreviewed entries).

Member: phenylacetate--CoA ligase (EC 6.2.1.30). Genes: EG339_08495 (A0A3G6T629)
  2-phenylacetate + ATP + CoA = phenylacetyl-CoA + AMP + diphosphate [RHEA:20956]
